Pathway: Glycerophospholipid metabolism - Maritalea myrionectae
KEGG pathway mmyr00564
Organism: Maritalea myrionectae (Prokaryotes > Bacteria > Alphaproteobacteria > Maritalea)
Genes are placed on KEGG's reference pathway by orthology. The organism may not use every step.
Class: Metabolism > Lipid metabolism

## Reactions
  Phosphatidate => CDP-diacylglycerol. CTP + Phosphatidate <=> Diphosphate + CDP-diacylglycerol (R01799, EC 2.7.7.41). Catalysed by phosphatidate cytidylyltransferase: MXMO3_02063.
  sn-Glycero-3-phosphocholine => sn-Glycerol 3-phosphate + Choline. sn-Glycero-3-phosphocholine + H2O <=> Choline + sn-Glycerol 3-phosphate (R01030, EC 3.1.4.46). Catalysed by glycerophosphoryl diester phosphodiesterase: MXMO3_01019, MXMO3_03330.
  sn-Glycerol 3-phosphate <=> Glycerone phosphate. sn-Glycerol 3-phosphate + NAD+ <=> Glycerone phosphate + NADH + H+ (R00842, EC 1.1.1.94). Catalysed by glycerol-3-phosphate dehydrogenase (NAD(P)+): MXMO3_00411.
  1-Acyl-sn-glycerol 3-phosphate => Phosphatidate. Phosphatidate + CoA <=> 1-Acyl-sn-glycerol 3-phosphate + Acyl-CoA (R02241, EC 2.3.1.51). Catalysed by 1-acyl-sn-glycerol-3-phosphate acyltransferase: MXMO3_00508.
  sn-Glycerol 3-phosphate <=> Glycerone phosphate. sn-Glycerol 3-phosphate + NADP+ <=> Glycerone phosphate + NADPH + H+ (R00844, EC 1.1.1.94). Catalysed by glycerol-3-phosphate dehydrogenase (NAD(P)+): MXMO3_00411.
  sn-Glycerol 3-phosphate <=> Glycerone phosphate. sn-Glycerol 3-phosphate + FAD <=> Glycerone phosphate + FADH2 (R00848, EC 1.1.5.3). Catalysed by glycerol-3-phosphate dehydrogenase: MXMO3_03703, MXMO3_03288.
  sn-Glycerol 3-phosphate => 1-Acyl-sn-glycerol 3-phosphate. Acyl phosphate + sn-Glycerol 3-phosphate <=> 1-Acyl-sn-glycerol 3-phosphate + Orthophosphate (R12241, EC 2.3.1.275). Catalysed by acyl phosphate:glycerol-3-phosphate acyltransferase: MXMO3_01931.
  sn-Glycero-3-phosphoethanolamine => Ethanolamine + sn-Glycerol 3-phosphate. sn-Glycero-3-phosphoethanolamine + H2O <=> Ethanolamine + sn-Glycerol 3-phosphate (R01470, EC 3.1.4.46). Catalysed by glycerophosphoryl diester phosphodiesterase: MXMO3_01019, MXMO3_03330.
  CDP-diacylglycerol + Phosphatidylglycerol => Cardiolipin. Phosphatidylglycerol + CDP-diacylglycerol <=> Cardiolipin + CMP (R02030, EC 2.7.8.41). Catalysed by cardiolipin synthase (CMP-forming): MXMO3_01281.
  Phosphatidylglycerol => Cardiolipin. 2 Phosphatidylglycerol <=> Cardiolipin + Glycerol (R07390, EC 2.7.8.-). Catalysed by cardiolipin synthase A/B: MXMO3_01492.

## Other genes on the map
  MXMO3_00719: lysophospholipase [K01048; EC 3.1.1.5]
